Isopentenyl diphosphate biosynthesis via DXP pathway in Nicotiana attenuata

Class: Isoprenoid biosynthesis. Proteins placed by automatic annotation (unreviewed entries).

Sub-pathway: isopentenyl diphosphate from 1-deoxy-D-xylulose 5-phosphate
Step 1 of 6: 1-deoxy-D-xylulose-5-phosphate reductoisomerase (EC 1.1.1.267). Genes: dxr (D2CIV3), DXR (A4A49_13257, A0A314LAX0)
  2-C-methyl-D-erythritol 4-phosphate + NADP(+) = 1-deoxy-D-xylulose 5-phosphate + NADPH + H(+) [RHEA:13717]
Step 4 of 6: 2-C-methyl-D-erythritol 2,4-cyclodiphosphate synthase (EC 4.6.1.12). Genes: ISPF (A4A49_10799, A0A314LAZ0)
  4-CDP-2-C-methyl-D-erythritol 2-phosphate = 2-C-methyl-D-erythritol 2,4-cyclic diphosphate + CMP [RHEA:23864]

Not placed at a step:
Other members. Genes: ISPD (A4A49_22855, A0A314KJX7)
